Organism: Vagococcus martis. Proteins placed by automatic annotation (unreviewed entries).

Member: glycine hydroxymethyltransferase (EC 2.1.2.1). Genes: glyA (BW731_09755, A0A1V4DJP4)
  (6R)-5,10-methylene-5,6,7,8-tetrahydrofolate + glycine + H2O = (6S)-5,6,7,8-tetrahydrofolate + L-serine [RHEA:15481]
Member: formate--tetrahydrofolate ligase (EC 6.3.4.3). Genes: fhs (BW731_09350, A0A1V4DIP6)
  (6S)-5,6,7,8-tetrahydrofolate + formate + ATP = (6R)-10-formyltetrahydrofolate + ADP + phosphate [RHEA:20221]
Member: methenyltetrahydrofolate cyclohydrolase (EC 3.5.4.9); methylenetetrahydrofolate dehydrogenase (NADP(+)) (EC 1.5.1.5). Genes: folD (BW731_08735, A0A1V4DJ34)
  (6R)-5,10-methenyltetrahydrofolate + H2O = (6R)-10-formyltetrahydrofolate + H(+) [RHEA:23700]
  (6R)-5,10-methylene-5,6,7,8-tetrahydrofolate + NADP(+) = (6R)-5,10-methenyltetrahydrofolate + NADPH [RHEA:22812]

Pathway: tetrahydrofolate interconversion (one-carbon metabolism) in Vagococcus martis.
